Clade-specific metabolism > Brassicaceae > glucosinolate biosynthesis > methylthioalkylmalate isomerase heterodimer > large subunit
Magnolia biondii, MapMan bin assignment (PLAZA 5.0)

Identifier: 30.1.1.3.1
Parent bin: Clade-specific metabolism > Brassicaceae > glucosinolate biosynthesis > methylthioalkylmalate isomerase heterodimer

Genes assigned to this bin (1):
- MBI07_g21060_MAGBIO
